RNA biosynthesis > RNA polymerase I-dependent transcription > TFIf basal transcription factor heterodimer
Avicennia marina, MapMan bin assignment (PLAZA 5.0)

Identifier: 15.2.5
Parent bin: RNA biosynthesis > RNA polymerase I-dependent transcription
Child terms with annotated genes: RNA biosynthesis > RNA polymerase I-dependent transcription > TFIf basal transcription factor heterodimer > small subunit (1); RNA biosynthesis > RNA polymerase I-dependent transcription > TFIf basal transcription factor heterodimer > large subunit (1)

RNA biosynthesis > RNA polymerase I-dependent transcription > TFIf basal transcription factor heterodimer > small subunit (1):
MSTRG.22403

RNA biosynthesis > RNA polymerase I-dependent transcription > TFIf basal transcription factor heterodimer > large subunit (1):
- MSTRG.22562
